Carbohydrate-active enzymes of one genome, by CAZy family (locus or protein name [GenBank protein]).
Glycoside Hydrolases (GH) in 8 proteins; GlycosylTransferases (GT) in 23 proteins; Carbohydrate Esterases (CE) in 1 proteins; Carbohydrate-Binding Modules (CBM) in 3 proteins

GH3 (1): EGH17_00905 [AZG31307.1]
GH23 (2): EGH17_13065 [AZG33204.1]; EGH17_06640 [AZG32220.1]
GH23+CBM50+CBM50 (1): EGH17_03950 [AZG31798.1]
GH102 (1): EGH17_10755 [AZG33417.1]
GH103 (1): EGH17_04045 (MltB) [AZG31814.1]
GHnc (2): EGH17_05000 [AZG31967.1]; EGH17_10450 [AZG32805.1]
GT2 (2): EGH17_13170 [AZG33225.1]; EGH17_07785 [AZG32394.1]
GT4 (8): EGH17_02925 (fragment) [AZG31635.1]; EGH17_12625 [AZG33132.1]; EGH17_07790 [AZG32395.1]; EGH17_12715 [AZG33451.1]; EGH17_00605 [AZG31254.1]; EGH17_02915 (fragment) [AZG31633.1]; EGH17_00610 [AZG31255.1]; EGH17_02920 (fragment) [AZG31634.1]
GT8 (1): EGH17_13180 [AZG33227.1]
GT9 (2): EGH17_11485 (WaaC) [AZG32965.1]; EGH17_06370 (WaaF) [AZG32185.1]
GT19 (1): EGH17_12485 [AZG33446.1]
GT25 (2): EGH17_13175 [AZG33226.1]; EGH17_13190 [AZG33228.1]
GT28 (1): EGH17_08860 (MurG) [AZG32563.1]
GT30 (1): EGH17_11595 [AZG32985.1]
GT51 (2): EGH17_09295 (MtgA) [AZG32633.1]; EGH17_00700 [AZG31271.1]
GT52 (1): EGH17_06960 [AZG32270.1]
GT104 (1): EGH17_06105 (EarP) [AZG32144.1]
GT119 (1): EGH17_08865 [AZG32564.1]
CE11 (1): EGH17_10650 [AZG32836.1]
CBM50 (2): EGH17_06765 [AZG32239.1]; EGH17_11920 [AZG33029.1]

Name of this entry: Neisseria gonorrhoeae FQ02.